L-cysteine biosynthesis in Mesorhizobium hawassense

Class: Amino-acid biosynthesis. Proteins placed by automatic annotation (unreviewed entries).

Sub-pathway: L-cysteine from L-serine
Step 1 of 2: serine O-acetyltransferase (EC 2.3.1.30). Genes: cysE (DPM33_17060, A0A330HMF8)
  L-serine + acetyl-CoA = O-acetyl-L-serine + CoA [RHEA:24560]
